Organism: Aeromicrobium phoceense. Proteins placed by automatic annotation (unreviewed entries).

Sub-pathway: UMP from uracil
Step 1 of 1: uracil phosphoribosyltransferase (EC 2.4.2.9). Genes: upp (H1W00_02465, A0A838XKA3)
  UMP + diphosphate = 5-phospho-alpha-D-ribose 1-diphosphate + uracil [RHEA:13017]

Pathway: UMP biosynthesis via salvage pathway (pyrimidine metabolism) in Aeromicrobium phoceense.
